Organism: Arabidopsis thaliana
Source: MapMan bin assignment (PLAZA 5.0)

Genes assigned to this bin (2):
- AT3G20760 (Nse4, component of Smc5/6 DNA repair complex)
- AT1G51130 (Nse4, component of Smc5/6 DNA repair complex)

MapMan bin: DNA damage response > homologous recombination repair (HR) > Smc5-Smc6 complex > NSE1-NSE3-NSE4 subcomplex > Kleisin-like bridging component NSE4
Identifier: 14.3.6.2.1
Parent bin: DNA damage response > homologous recombination repair (HR) > Smc5-Smc6 complex > NSE1-NSE3-NSE4 subcomplex
